Organism: Lupinus albus
Source: MapMan bin assignment (PLAZA 5.0)

Genes assigned to this bin (1):
- Lalb_Chr21g0307751

MapMan bin: Lipid metabolism > lipid degradation > fatty acid degradation > auxiliary degradation activities > dienoyl-CoA isomerase
Identifier: 5.7.3.5.2
Parent bin: Lipid metabolism > lipid degradation > fatty acid degradation > auxiliary degradation activities
